Isomerases: intramolecular oxidoreductases (EC 5.3) in the metabolic network bigg_iSB619 of Staphylococcus aureus (strain N315)

- Isopentenyl-diphosphate D-isomerase (IPDDI): dimethylallyl diphosphate <=> isopentenyl diphosphate [cytoplasm]. Genes: SA2136. EC 5.3.3.2
- Phosphoribosylanthranilate isomerase (irreversible) (PRAIi): 1-(2-carboxyphenylamino)-1-deoxy-D-ribulose 5-phosphate <=> N-(5-phospho-beta-D-ribosyl)anthranilate [cytoplasm]. Genes: SA1203. EC 5.3.1.24
- 1-(5-phosphoribosyl)-5-[(5-phosphoribosylamino)methylideneamino)imidazole-4-carboxamide isomerase (PRMICI): 1-(5-phospho-beta-D-ribosyl)-5-[(5-phospho-beta-D-ribosylamino)methylideneamino]imidazole-4-carboxamide => 5-[(5-phospho-1-deoxy-D-ribulos-1-ylimino)methylamino]-1-(5-phospho-beta-D-ribosyl)imidazole-4-carboxamide [cytoplasm]. Genes: SA2466. EC 5.3.1.16
- Sedoheptulose 7-phosphate isomerase (S7PI): D-glycero-D-manno-heptose 7-phosphate <=> 2 H(+) + D-sedoheptulose 7-phosphate [cytoplasm]. Genes: SA0306. EC 5.3.1.28
- 5-methylthioribose-1-phosphate isomerase (MTRI): 5-(methylsulfanyl)-alpha-D-ribose 1-phosphate <=> 5-(methylsulfanyl)-D-ribulose 1-phosphate [cytoplasm]. EC 5.3.1.23
- Ribose-5-phosphate isomerase (RPI): alpha-D-ribofuranose 5-phosphate <=> D-ribulose 5-phosphate + 2 H(+) [cytoplasm]. Genes: SA2127. EC 5.3.1.6
- Glucose-6-phosphate isomerase (PGI): beta-D-fructose 6-phosphate <=> D-glucose 6-phosphate [cytoplasm]. Genes: SA0823. EC 5.3.1.9
- Triose-phosphate isomerase (TPI): glyceraldehyde 3-phosphate <=> 2 H(+) + dihydroxyacetone phosphate [cytoplasm]. Genes: SA0729. EC 5.3.1.1
- Mannose-6-phosphate isomerase (MAN6PI): beta-D-fructose 6-phosphate <=> alpha-D-mannose 6-phosphate [cytoplasm]. Genes: SA1945 or pmi. EC 5.3.1.8
